Propanoate degradation in Glaciihabitans arcticus

Class: Organic acid metabolism. Proteins placed by automatic annotation (unreviewed entries).

Member: aconitate hydratase (EC 4.2.1.3). Genes: acnA (EYE40_05075, A0A4Q9GQ50)
  citrate = D-threo-isocitrate [RHEA:10336]
Member: methylisocitrate lyase (EC 4.1.3.30). Genes: prpB (EYE40_08925, A0A4Q9GS73)
  (2S,3R)-3-hydroxybutane-1,2,3-tricarboxylate = pyruvate + succinate [RHEA:16809]
Member: 3-isopropylmalate dehydratase (EC 4.2.1.33). Genes: leuC (EYE40_00990, A0A4Q9H025)
  (2R,3S)-3-isopropylmalate = (2S)-2-isopropylmalate [RHEA:32287]
